# Protein modification > acetylation > NatA/NatE N-terminal acetylase complexes > NatE catalytic component NAA50

Organism: Chenopodium quinoa
Source: MapMan bin assignment (MapMan store resource 546)

Genes assigned to this bin (2):
- aur62041848-ra
- aur62032353-ra

Identifier: 18.2.1.2
Parent bin: Protein modification > acetylation > NatA/NatE N-terminal acetylase complexes
